Organism: Homo sapiens
Evidence: text mining, prediction, high-throughput screens or automatic expansion of pathway diagrams; not curated as such by hand

Text-mined or predicted regulation:
Transcription factors without a cited paper, each regulates transcription of [this gene product]: CTCF, SPI1 [PAZAR, DoRothEA confidence D]; ELF1, USF1, USF2 [ENCODE-proximal]

Target: SMCR8
Identifier: Q8TEV9
Protein name: Guanine nucleotide exchange protein SMCR8